# DNA damage response > photoreactivation > class II photolyase (PHR1)

Organism: Gossypium hirsutum
Source: MapMan bin assignment (PLAZA 5.0)

Genes assigned to this bin (2):
- Gohir.A03G011600
- Gohir.D03G158300

Identifier: 14.9.2
Parent bin: DNA damage response > photoreactivation
